# Phenylalanine metabolism - Oncorhynchus clarkii lewisi (westslope cutthroat trout)
KEGG pathway ocla00360
Organism: Oncorhynchus clarkii lewisi (westslope cutthroat trout) (Eukaryotes > Animals > Fishes > other Teleostei)
Derived from the reference map by orthology, which does not show that the pathway is active here.
Class: Metabolism > Amino acid metabolism

## Reactions
* Phenylpyruvate <=> L-Phenylalanine. L-Phenylalanine + 2-Oxoglutarate <=> Phenylpyruvate + L-Glutamate (R00694, EC 2.6.1.1, 2.6.1.5). Catalysed by tyrosine aminotransferase: 139370977, 139390761; aspartate aminotransferase, cytoplasmic: 139376905, 139381065, 139383876, got1l1 (139389963), 139424365; aspartate aminotransferase, mitochondrial: 139371612, 139384415, 139400381, 139411505.
* Phenylpyruvate => 2-Hydroxyphenylacetate. Phenylpyruvate + Oxygen <=> 2-Hydroxyphenylacetate + CO2 (R01372, EC 1.13.11.27). Catalysed by 4-hydroxyphenylpyruvate dioxygenase: 139389628, 139410843, hpda (139417952).
* Phenylacetaldehyde <=> Phenylacetic acid. Phenylacetaldehyde + NAD+ + H2O <=> Phenylacetic acid + NADH + H+ (R02536, EC 1.2.1.5). Catalysed by aldehyde dehydrogenase (NAD(P)+): 139365080, aldh3b4 (139410685), aldh3b1 (139421551).
* Phenylacetaldehyde <=> Phenylacetic acid. Phenylacetaldehyde + NADP+ + H2O <=> Phenylacetic acid + NADPH + H+ (R02537, EC 1.2.1.5). Catalysed by aldehyde dehydrogenase (NAD(P)+): 139365080, aldh3b4, aldh3b1.
* Phenylpyruvate <=> 2-Hydroxy-3-phenylpropenoate (R01378, EC 5.3.2.1). Catalysed by phenylpyruvate tautomerase: 139365789, 139365928, 139390570.
* L-Phenylalanine => Phenylpyruvate. L-Phenylalanine + H2O + Oxygen <=> Phenylpyruvate + Ammonia + Hydrogen peroxide (R00689, EC 1.4.3.2). Catalysed by L-amino-acid oxidase: 139381449, 139382936, 139385562.
* L-Phenylalanine => Phenethylamine. L-Phenylalanine <=> Phenethylamine + CO2 (R00699, EC 4.1.1.28). Catalysed by aromatic-L-amino-acid/L-tryptophan decarboxylase: 139405835, 139424451.
* Phenethylamine <=> Phenylacetaldehyde. Phenethylamine + Oxygen + H2O <=> Phenylacetaldehyde + Ammonia + Hydrogen peroxide (R02613, EC 1.4.3.21, 1.4.3.4). Catalysed by monoamine oxidase: maoa (139380547), 139405490, 139409960; primary-amine oxidase: 139364814, 139421294.
* L-Phenylalanine => L-Tyrosine. Tetrahydrobiopterin + L-Phenylalanine + Oxygen <=> Dihydrobiopterin + L-Tyrosine + H2O (R01795, EC 1.14.16.1). Catalysed by phenylalanine-4-hydroxylase: 139378550, 139393252.
